One subsystem of EMBL GEMs Lactobacillus nasuensis JCM 17158, a genome-scale metabolic model of Lactobacillus nasuensis JCM 17158: 71 reactions and 24 genes.
The model file names no subsystems; reactions are grouped by the subsystem or pathway that their identifiers have in BiGG, VMH, KEGG or MetaCyc, so a group may be only a fragment of its pathway.

- (R)-3-Hydroxyhexanoyl-[acyl-carrier protein] → H2O + Trans-Hex-2-enoyl-[acyl-carrier protein] in the cytosol. 3-hydroxyacyl-[acyl-carrier-protein] dehydratase (n-C6:0) (EC 4.2.1.59), no gene assigned.
- H+ + NADH + Trans-Hex-2-enoyl-[acyl-carrier protein] → Hexanoyl-ACP (n-C6:0ACP) + NAD+ in the cytosol. Enoyl-[acyl-carrier-protein] reductase (NADH) (n-C6:0) (EC 2.3.1.-), encoded by WP_056951681.1.
- H+ + Hexanoyl-ACP (n-C6:0ACP) + Malonyl-[acyl-carrier protein] → 3-Oxooctanoyl-[acyl-carrier protein] + Acyl carrier protein + CO2 in the cytosol. 3-oxoacyl-[acyl-carrier-protein] synthase (n-C8:0) (EC 2.3.1.86), no gene assigned.
- 3-Oxooctanoyl-[acyl-carrier protein] + H+ + NADPH ⇌ (R)-3-Hydroxyoctanoyl-[acyl-carrier protein] + NADP+ in the cytosol. 3-oxoacyl-[acyl-carrier-protein] reductase (n-C8:0) (EC 2.3.1.86), encoded by WP_054722738.1 or WP_054722758.1 or WP_056950264.1 or WP_056951083.1.
- (R)-3-Hydroxyoctanoyl-[acyl-carrier protein] → H2O + Trans-Oct-2-enoyl-[acyl-carrier protein] in the cytosol. 3-hydroxyacyl-[acyl-carrier-protein] dehydratase (n-C8:0) (EC 4.2.1.59), no gene assigned.
- H+ + NADH + Trans-Oct-2-enoyl-[acyl-carrier protein] → NAD+ + Octanoyl-ACP (n-C8:0ACP) in the cytosol. Enoyl-[acyl-carrier-protein] reductase (NADH) (n-C8:0) (EC 2.3.1.-), encoded by WP_056951681.1.
- H+ + Malonyl-[acyl-carrier protein] + Octanoyl-ACP (n-C8:0ACP) → 3-Oxodecanoyl-[acyl-carrier protein] + Acyl carrier protein + CO2 in the cytosol. 3-oxoacyl-[acyl-carrier-protein] synthase (n-C10:0) (EC 2.3.1.86), no gene assigned.
- 3-Oxodecanoyl-[acyl-carrier protein] + H+ + NADPH ⇌ (R)-3-Hydroxydecanoyl-[acyl-carrier protein] + NADP+ in the cytosol. 3-oxoacyl-[acyl-carrier-protein] reductase (n-C10:0) (EC 2.3.1.86), encoded by WP_054722738.1 or WP_054722758.1 or WP_056950264.1 or WP_056951083.1.
- (R)-3-Hydroxydecanoyl-[acyl-carrier protein] → H2O + Trans-Dec-2-enoyl-[acyl-carrier protein] in the cytosol. 3-hydroxyacyl-[acyl-carrier-protein] dehydratase (n-C10:0) (EC 4.2.1.59), no gene assigned.
- H+ + NADH + Trans-Dec-2-enoyl-[acyl-carrier protein] → Decanoyl-ACP (n-C10:0ACP) + NAD+ in the cytosol. Enoyl-[acyl-carrier-protein] reductase (NADH) (n-C10:0) (EC 2.3.1.-), encoded by WP_056951681.1.
- Decanoyl-ACP (n-C10:0ACP) + H+ + Malonyl-[acyl-carrier protein] → 3-Oxododecanoyl-[acyl-carrier protein] + Acyl carrier protein + CO2 in the cytosol. 3-oxoacyl-[acyl-carrier-protein] synthase (n-C12:0) (EC 2.3.1.86), no gene assigned.
- 3-Oxododecanoyl-[acyl-carrier protein] + H+ + NADPH ⇌ (R)-3-Hydroxydodecanoyl-[acyl-carrier protein] + NADP+ in the cytosol. 3-oxoacyl-[acyl-carrier-protein] reductase (n-C12:0) (EC 2.3.1.86), encoded by WP_054722738.1 or WP_054722758.1 or WP_056950264.1 or WP_056951083.1.
- (R)-3-Hydroxydodecanoyl-[acyl-carrier protein] → H2O + Trans-Dodec-2-enoyl-[acyl-carrier protein] in the cytosol. 3-hydroxyacyl-[acyl-carrier-protein] dehydratase (n-C12:0) (EC 4.2.1.59), no gene assigned.
- H+ + NADH + Trans-Dodec-2-enoyl-[acyl-carrier protein] → Dodecanoyl-ACP (n-C12:0ACP) + NAD+ in the cytosol. Enoyl-[acyl-carrier-protein] reductase (NADH) (n-C12:0) (EC 2.3.1.-), encoded by WP_056951681.1.
- Dodecanoyl-ACP (n-C12:0ACP) + H+ + Malonyl-[acyl-carrier protein] → 3-Oxotetradecanoyl-[acyl-carrier protein] + Acyl carrier protein + CO2 in the cytosol. 3-oxoacyl-[acyl-carrier-protein] synthase (n-C14:0) (EC 2.3.1.86), no gene assigned.
- 3-Oxotetradecanoyl-[acyl-carrier protein] + H+ + NADPH ⇌ (R)-3-Hydroxytetradecanoyl-[acyl-carrier protein] + NADP+ in the cytosol. 3-oxoacyl-[acyl-carrier-protein] reductase (n-C14:0) (EC 2.3.1.86), encoded by WP_054722738.1 or WP_054722758.1 or WP_056950264.1 or WP_056951083.1.
- (R)-3-Hydroxytetradecanoyl-[acyl-carrier protein] → H2O + Trans-Tetradec-2-enoyl-[acyl-carrier protein] in the cytosol. 3-hydroxyacyl-[acyl-carrier-protein] dehydratase (n-C14:0) (EC 4.2.1.59), no gene assigned.
- H+ + NADH + Trans-Tetradec-2-enoyl-[acyl-carrier protein] → Myristoyl-ACP (n-C14:0ACP) + NAD+ in the cytosol. Enoyl-[acyl-carrier-protein] reductase (NADH) (n-C14:0) (EC 2.3.1.-), encoded by WP_056951681.1.
- H+ + Malonyl-[acyl-carrier protein] + Myristoyl-ACP (n-C14:0ACP) → 3-Oxohexadecanoyl-[acyl-carrier protein] + Acyl carrier protein + CO2 in the cytosol. 3-oxoacyl-[acyl-carrier-protein] synthase (n-C16:0) (EC 2.3.1.86), no gene assigned.
- 3-Oxohexadecanoyl-[acyl-carrier protein] + H+ + NADPH ⇌ R-3-hydroxypalmitoyl-[acyl-carrier protein] + NADP+ in the cytosol. 3-oxoacyl-[acyl-carrier-protein] reductase (n-C16:0) (EC 2.3.1.86), encoded by WP_054722738.1 or WP_054722758.1 or WP_056950264.1 or WP_056951083.1.
- R-3-hydroxypalmitoyl-[acyl-carrier protein] → H2O + Trans-Hexadec-2-enoyl-[acyl-carrier protein] in the cytosol. 3-hydroxyacyl-[acyl-carrier-protein] dehydratase (n-C16:0) (EC 4.2.1.59), no gene assigned.
- H+ + NADH + Trans-Hexadec-2-enoyl-[acyl-carrier protein] → NAD+ + Palmitoyl-ACP (n-C16:0ACP) in the cytosol. Enoyl-[acyl-carrier-protein] reductase (NADH) (n-C16:0) (EC 1.3.1.9), encoded by WP_056951681.1.
- H+ + Malonyl-[acyl-carrier protein] + Palmitoyl-ACP (n-C16:0ACP) → 3-Oxooctadecanoyl-[acyl-carrier protein] + Acyl carrier protein + CO2 in the cytosol. 3-oxoacyl-[acyl-carrier-protein] synthase (n-C18:0) (EC 2.3.1.41), no gene assigned.
- 3-Oxooctadecanoyl-[acyl-carrier protein] + H+ + NADPH ⇌ (R)-3-Hydroxyoctadecanoyl-[acyl-carrier protein] + NADP+ in the cytosol. 3-oxoacyl-[acyl-carrier-protein] reductase (n-C18:0) (EC 1.1.1.100), encoded by WP_054722738.1 or WP_054722758.1 or WP_056950264.1 or WP_056951083.1.
- (R)-3-Hydroxyoctadecanoyl-[acyl-carrier protein] → H2O + Trans-octadec-2-enoyl-[acyl-carrier protein] in the cytosol. 3-hydroxyacyl-[acyl-carrier-protein] dehydratase (n-C18:0) (EC 4.2.1.61), no gene assigned.
- H+ + NADH + Trans-octadec-2-enoyl-[acyl-carrier protein] → NAD+ + Octadecanoyl-ACP (n-C18:0ACP) in the cytosol. Enoyl-[acyl-carrier-protein] reductase (NADH) (n-C18:0) (EC 1.3.1.9), encoded by WP_056951681.1.
- Acyl carrier protein + ATP + Tetradecanoate (n-C14:0) → AMP + Myristoyl-ACP (n-C14:0ACP) + Diphosphate in the cytosol. Acyl-[acyl-carrier-protein] synthetase (n-C14:0) (EC 6.2.1.20), no gene assigned.
- Acyl carrier protein + ATP + Tetradecenoate (n-C14:1) → AMP + Diphosphate + Cis-tetradec-7-enoyl-[acyl-carrier protein] (n-C14:1) in the cytosol. Acyl-[acyl-carrier-protein] synthetase  (n-C14:1) (EC 6.2.1.20), no gene assigned.
- H+ + Malonyl-[acyl-carrier protein] + Cis-tetradec-7-enoyl-[acyl-carrier protein] (n-C14:1) → 3-oxo-cis-palm-9-eoyl-[acyl-carrier protein] + Acyl carrier protein + CO2 in the cytosol. 3-oxoacyl-[acyl-carrier-protein] synthase (n-C16:1) (EC 2.3.1.41), no gene assigned.
- 3-oxo-cis-palm-9-eoyl-[acyl-carrier protein] + H+ + NADPH → (R)-3-hydroxy-cis-palm-9-eoyl-[acyl-carrier protein] + NADP+ in the cytosol. 3-oxoacyl-[acyl-carrier-protein] reductase (n-C16:1) (EC 1.1.1.100), encoded by WP_054722738.1 or WP_054722758.1 or WP_056950264.1 or WP_056951083.1.
- (R)-3-hydroxy-cis-palm-9-eoyl-[acyl-carrier protein] → H2O + Trans-3-cis-9-palmitoleoyl-[acyl-carrier protein] in the cytosol. 3-hydroxyacyl-[acyl-carrier-protein] dehydratase (n-C16:1) (EC 4.2.1.61), no gene assigned.
- H+ + NADH + Trans-3-cis-9-palmitoleoyl-[acyl-carrier protein] → Cis-hexadec-9-enoyl-[acyl-carrier protein] (n-C16:1) + NAD+ in the cytosol. Enoyl-[acyl-carrier-protein] reductase (NADH) (n-C16:1) (EC 1.3.1.9), encoded by WP_056951681.1.
- H+ + Cis-hexadec-9-enoyl-[acyl-carrier protein] (n-C16:1) + Malonyl-[acyl-carrier protein] → 3-oxo-cis-vacc-11-enoyl-[acyl-carrier protein] + Acyl carrier protein + CO2 in the cytosol. 3-oxoacyl-[acyl-carrier-protein] synthase (n-C18:1) (EC 2.3.1.179), no gene assigned.
- 3-oxo-cis-vacc-11-enoyl-[acyl-carrier protein] + H+ + NADPH → (R)-3-hydroxy-cis-vacc-11-enoyl-[acyl-carrier protein] + NADP+ in the cytosol. 3-oxoacyl-[acyl-carrier-protein] reductase (n-C18:1) (EC 1.1.1.100), encoded by WP_054722738.1 or WP_054722758.1 or WP_056950264.1 or WP_056951083.1.
- (R)-3-hydroxy-cis-vacc-11-enoyl-[acyl-carrier protein] → H2O + Trans-3-cis-11-vacceoyl-[acyl-carrier protein] in the cytosol. 3-hydroxyacyl-[acyl-carrier-protein] dehydratase (n-C18:1) (EC 4.2.1.61), no gene assigned.
- H+ + NADH + Trans-3-cis-11-vacceoyl-[acyl-carrier protein] → NAD+ + Cis-octadec-11-enoyl-[acyl-carrier protein] (n-C18:1) in the cytosol. Enoyl-[acyl-carrier-protein] reductase (NADH) (n-C18:1) (EC 1.3.1.9), encoded by WP_056951681.1.
- Acyl carrier protein + ATP + Hexadecanoate (n-C16:0) → AMP + Palmitoyl-ACP (n-C16:0ACP) + Diphosphate in the cytosol. Acyl-[acyl-carrier-protein] synthetase  (n-C16:0) (EC 6.2.1.20), no gene assigned.
- Acyl carrier protein + ATP + Hexadecenoate (n-C16:1) → AMP + Cis-hexadec-9-enoyl-[acyl-carrier protein] (n-C16:1) + Diphosphate in the cytosol. Acyl-[acyl-carrier-protein] synthetase  (n-C16:1), no gene assigned.
- Acyl carrier protein + ATP + Octadecenoate (n-C18:1) → AMP + Cis-octadec-11-enoyl-[acyl-carrier protein] (n-C18:1) + Diphosphate in the cytosol. Acyl-[acyl-carrier-protein] synthetase  (n-C18:1), no gene assigned.
- Acyl carrier protein + ATP + Octadecanoate (n-C18:0) → AMP + Octadecanoyl-ACP (n-C18:0ACP) + Diphosphate in the cytosol. Acyl-[acyl-carrier-protein] synthetase  (n-C18:0) (EC 6.2.1.20), no gene assigned.
- Acyl carrier protein + ATP + Dodecanoate (n-C12:0) → AMP + Dodecanoyl-ACP (n-C12:0ACP) + Diphosphate in the cytosol. Acyl-[acyl-carrier-protein] synthetase  (n-C12:0) (EC 6.2.1.), no gene assigned.
- 2 D-Alanine + ATP ⇌ ADP + D-Alanyl-D-alanine + H+ + Phosphate in the cytosol. D-alanine-D-alanine ligase (reversible) (EC 6.3.2.4), encoded by WP_056950004.1.
- D-Alanyl-D-alanine + ATP + UDP-N-acetylmuramoyl-L-alanyl-D-gamma-glutamyl-meso-2,6-diaminopimelate → ADP + H+ + Phosphate + UDP-N-acetylmuramoyl-L-alanyl-D-glutamyl-meso-2,6-diaminopimeloyl-D-alanyl-D-alanine in the cytosol. UDP-N-acetylmuramoyl-L-alanyl-D-glutamyl-meso-2,6-diaminopimeloyl-D-alanyl-D-alanine synthetase (EC 6.3.2.10), encoded by WP_056952030.1.
- Undecaprenyl phosphate + UDP-N-acetylmuramoyl-L-alanyl-D-glutamyl-meso-2,6-diaminopimeloyl-D-alanyl-D-alanine → Undecaprenyl-diphospho-N-acetylmuramoyl-L-alanyl-D-glutamyl-meso-2,6-diaminopimeloyl-D-alanyl-D-alanine + UMP in the cytosol. Phospho-N-acetylmuramoyl-pentapeptide-transferase (meso-2,6-diaminopimelate) (EC 2.7.8.13), encoded by WP_056950447.1.
- UDP-N-acetyl-D-glucosamine + Undecaprenyl-diphospho-N-acetylmuramoyl-L-alanyl-D-glutamyl-meso-2,6-diaminopimeloyl-D-alanyl-D-alanine → H+ + Undecaprenyl-diphospho-N-acetylmuramoyl-(N-acetylglucosamine)-L-ala-D-glu-meso-2,6-diaminopimeloyl-D-ala-D-ala + UDP in the cytosol. UDP-N-acetylglucosamine-N-acetylmuramyl-(pentapeptide)pyrophosphoryl-undecaprenol N-acetylglucosamine transferase (EC 2.4.1.227), encoded by WP_056950450.1.
- H2O + Tetradecanoyl-CoA (n-C14:0CoA) → CoA + H+ + Tetradecanoate (n-C14:0) in the cytosol. Fatty-acid-CoA thioesterase (tetradecanoate) (EC 3.1.2.2), encoded by WP_056951493.1.
- H2O + Palmitoyl-CoA (n-C16:0CoA) → CoA + H+ + Hexadecanoate (n-C16:0) in the cytosol. Fatty-acid-CoA thioesterase (hexadecanoate) (EC 3.1.2.22), encoded by WP_056951493.1.
- H2O + Octadecenoyl-CoA (n-C18:1CoA) → CoA + H+ + Octadecenoate (n-C18:1) in the cytosol. Fatty-acid-CoA thioesterase (octadecenoate), no gene assigned.
- ATP [cytosol] + CoA [cytosol] + H+ [periplasm] + Tetradecenoate (n-C14:1) [periplasm] → AMP [cytosol] + H+ [cytosol] + Diphosphate [cytosol] + Tetradecenoyl-CoA (n-C14:1CoA) [cytosol]. Fatty-acid-CoA ligase (tetradecenoate transport via vectoral Co-A coupling), no gene assigned.
- H2O + Tetradecenoyl-CoA (n-C14:1CoA) → CoA + H+ + Tetradecenoate (n-C14:1) in the cytosol. Fatty-acid-CoA thioesterase (tetradecenoate), no gene assigned.
- ATP [cytosol] + CoA [cytosol] + H+ [periplasm] + Hexadecenoate (n-C16:1) [periplasm] → AMP [cytosol] + H+ [cytosol] + Hexadecenoyl-CoA (n-C16:1CoA) [cytosol] + Diphosphate [cytosol]. Fatty-acid-CoA ligase (hexadecenoate transport via vectoral Co-A coupling), no gene assigned.
- H2O + Hexadecenoyl-CoA (n-C16:1CoA) → CoA + H+ + Hexadecenoate (n-C16:1) in the cytosol. Fatty-acid-CoA thioesterase (hexadecenoate), encoded by WP_056951493.1.
- Acetyl-CoA + D-Glucosamine 1-phosphate → N-Acetyl-D-glucosamine 1-phosphate + CoA + H+ in the cytosol. Glucosamine-1-phosphate N-acetyltransferase (EC 2.3.1.157), encoded by WP_056952046.1.
- N-Acetyl-D-glucosamine 1-phosphate + H+ + UTP → Diphosphate + UDP-N-acetyl-D-glucosamine in the cytosol. UDP-N-acetylglucosamine diphosphorylase (EC 2.7.7.23), encoded by WP_056952046.1.
- Phosphoenolpyruvate + UDP-N-acetyl-D-glucosamine → Phosphate + UDP-N-acetyl-3-O-(1-carboxyvinyl)-D-glucosamine in the cytosol. UDP-N-acetylglucosamine 1-carboxyvinyltransferase (EC 2.5.1.7), encoded by WP_056952035.1.
- H+ + NADPH + UDP-N-acetyl-3-O-(1-carboxyvinyl)-D-glucosamine → NADP+ + UDP-N-acetylmuramate in the cytosol. UDP-N-acetylenolpyruvoylglucosamine reductase (EC 1.3.1.98), encoded by WP_054723325.1.
- L-Alanine + ATP + UDP-N-acetylmuramate → ADP + H+ + Phosphate + UDP-N-acetylmuramoyl-L-alanine in the cytosol. UDP-N-acetylmuramoyl-L-alanine synthetase (EC 6.3.2.8), encoded by WP_056949823.1.
- ATP + D-Glutamate + UDP-N-acetylmuramoyl-L-alanine → ADP + H+ + Phosphate + UDP-N-acetylmuramoyl-L-alanyl-D-glutamate in the cytosol. UDP-N-acetylmuramoyl-L-alanyl-D-glutamate synthetase (EC 6.3.2.9), encoded by WP_054722726.1.
- Meso-2,6-Diaminoheptanedioate + ATP + UDP-N-acetylmuramoyl-L-alanyl-D-glutamate → ADP + H+ + Phosphate + UDP-N-acetylmuramoyl-L-alanyl-D-gamma-glutamyl-meso-2,6-diaminopimelate in the cytosol. UDP-N-acetylmuramoyl-L-alanyl-D-glutamyl-meso-2,6-diaminopimelate synthetase (EC 6.3.2.13), encoded by WP_056950300.1 or WP_056951268.1.
- D-Glucose 1-phosphate + H+ + UTP → Diphosphate + UDPglucose in the cytosol. UTP-glucose-1-phosphate uridylyltransferase (irreversible) (EC 2.7.7.9), encoded by WP_054723055.1.
- D-Fructose 6-phosphate + L-Glutamine → D-Glucosamine 6-phosphate + L-Glutamate in the cytosol. Glutamine-fructose-6-phosphate transaminase (EC 2.6.1.16), encoded by WP_056951235.1.
- D-Glucosamine 1-phosphate ⇌ D-Glucosamine 6-phosphate in the cytosol. Phosphoglucosamine mutase (EC 5.4.2.10), encoded by WP_056951233.1.
- D-Glutamate ⇌ L-Glutamate in the cytosol. Glutamate racemase (EC 5.1.1.3), encoded by WP_056951940.1.
- H2O + 1D-myo-Inositol 1-phosphate → Myo-Inositol + Phosphate in the cytosol. Myo-inositol 1-phosphatase (EC 3.1.3.25), encoded by WP_056949949.1.
- 2 Undecaprenyl-diphospho-N-acetylmuramoyl-(N-acetylglucosamine)-L-ala-D-glu-meso-2,6-diaminopimeloyl-D-ala-D-ala → 2 H+ + Two linked disacharide pentapeptide murein units (uncrosslinked, middle of chain) + 2 Undecaprenyl diphosphate in the extracellular space. Murein polymerizing transglycosylase, encoded by WP_056951930.1.
- Two linked disacharide pentapeptide murein units (uncrosslinked, middle of chain) → D-Alanine + Two disacharide linked murein units, pentapeptide crosslinked tetrapeptide (A2pm->D-ala) (middle of chain) in the extracellular space. Murein crosslinking transpeptidase 1A:(A2pm->D-ala) (periplasm), encoded by WP_056951930.1.
- Two linked disacharide pentapeptide murein units (uncrosslinked, middle of chain) → D-Alanyl-D-alanine + Two disacharide linked murein units, pentapeptide corsslinked tripeptide (A2pm->A2pm) (middle of chain) in the extracellular space. Murein crosslinking transpeptidase 1B:(A2pm->A2pm) (periplasm), encoded by WP_056951930.1.
- Two linked disacharide pentapeptide murein units (uncrosslinked, middle of chain) + Undecaprenyl-diphospho-N-acetylmuramoyl-(N-acetylglucosamine)-L-ala-D-glu-meso-2,6-diaminopimeloyl-D-ala-D-ala → H+ + Three linked disacharide pentapeptide murein units (uncrosslinked, middle of chain) + Undecaprenyl diphosphate in the extracellular space. Murein polymerizing transglycosylase 2 (three linked units), encoded by WP_056951930.1.
- Three linked disacharide pentapeptide murein units (uncrosslinked, middle of chain) → 2 D-Alanine + Three disacharide linked murein units (pentapeptide crosslinked tetrapeptide (A2pm->D-ala) tetrapeptide corsslinked tetrapeptide (A2pm->D-ala)) (middle of chain) in the extracellular space. Murein crosslinking transpeptidase 1A:(A2pm->D-ala) (periplasm), encoded by WP_056951930.1.
- H2O + Undecaprenyl diphosphate → H+ + Phosphate + Undecaprenyl phosphate in the extracellular space. Undecaprenyl-diphosphatase (periplasm), encoded by WP_054723131.1.
- H2O + Undecaprenyl diphosphate → H+ + Phosphate + Undecaprenyl phosphate in the cytosol. Undecaprenyl-diphosphatase, encoded by WP_054723131.1.

Genes: WP_054722738.1, WP_054722758.1, WP_056950264.1, WP_056951083.1, WP_056950004.1, WP_056951681.1, WP_056951493.1, WP_056952046.1, WP_054723055.1, WP_056951235.1, WP_056951940.1, WP_056951930.1, WP_056949949.1, WP_056950447.1, WP_056951233.1, WP_056950300.1, WP_056951268.1, WP_056952035.1, WP_056950450.1, WP_054722726.1, WP_056949823.1, WP_054723325.1, WP_054723131.1, WP_056952030.1

Subsystem: Cell Envelope Biosynthesis